Coenzyme A biosynthesis in Baekduia soli

Class: Cofactor biosynthesis. Proteins placed by automatic annotation (unreviewed entries).

Sub-pathway: CoA from (R)-pantothenate
Step 1 of 5: pantothenate kinase (EC 2.7.1.33). Genes: coaX (FSW04_22785, A0A5B8UA92)
  (R)-pantothenate + ATP = (R)-4'-phosphopantothenate + ADP + H(+) [RHEA:16373]
Step 3 of 5: phosphopantothenoylcysteine decarboxylase (EC 4.1.1.36); phosphopantothenate--cysteine ligase (CTP) (EC 6.3.2.5). Genes: coaBC (FSW04_15965, A0A5B8U7K2)
  N-[(R)-4-phosphopantothenoyl]-L-cysteine + H(+) = (R)-4'-phosphopantetheine + CO2 [RHEA:16793]
  (R)-4'-phosphopantothenate + L-cysteine + CTP = N-[(R)-4-phosphopantothenoyl]-L-cysteine + CMP + diphosphate + H(+) [RHEA:19397]
Step 4 of 5: pantetheine-phosphate adenylyltransferase (EC 2.7.7.3). Genes: coaD (FSW04_14465, A0A5B8U735)
  (R)-4'-phosphopantetheine + ATP + H(+) = 3'-dephospho-CoA + diphosphate [RHEA:19801]
Step 5 of 5: dephospho-CoA kinase (EC 2.7.1.24). Genes: coaE (FSW04_19860, A0A5B8U8Y6)
  3'-dephospho-CoA + ATP = ADP + CoA + H(+) [RHEA:18245]
